# RNA processing > mRNA silencing

Organism: Cenchrus purpureus
Source: MapMan bin assignment (PLAZA 5.0)

RNA processing > mRNA silencing > transacting siRNA pathway (13):
GWHGAORA002860, GWHGAORA022324, GWHGAORA024539, GWHGAORA024673, GWHGAORA031433, GWHGAORA036128, GWHGAORA036129, GWHGAORA037828, GWHGAORA043557, GWHGAORA044975, GWHGAORA060031, GWHGAORA062278, GWHGAORA064706

RNA processing > mRNA silencing > miRNA pathway (46):
- GWHGAORA002655
- GWHGAORA003359
- GWHGAORA012029
- GWHGAORA015056
- GWHGAORA015312
- GWHGAORA015351
- GWHGAORA016363
- GWHGAORA016795
- GWHGAORA017752
- GWHGAORA018501
- GWHGAORA021023
- GWHGAORA021038
- GWHGAORA021822
- GWHGAORA025378
- GWHGAORA026032
- GWHGAORA026411
- GWHGAORA026496
- GWHGAORA028747
- GWHGAORA028956
- GWHGAORA029622
- GWHGAORA030973
- GWHGAORA030975
- GWHGAORA031190
- GWHGAORA032765
- GWHGAORA036983
- GWHGAORA038321
- GWHGAORA039722
- GWHGAORA043542
- GWHGAORA045246
- GWHGAORA045427
- GWHGAORA045429
- GWHGAORA047106
- GWHGAORA053097
- GWHGAORA054212
- GWHGAORA054708
- GWHGAORA054829
- GWHGAORA056890
- GWHGAORA057567
- GWHGAORA057579
- GWHGAORA057831
- GWHGAORA058095
- GWHGAORA058329
- GWHGAORA060827
- GWHGAORA061318
- GWHGAORA063390
- GWHGAORA065445

RNA processing > mRNA silencing > miRNA/siRNA methyltransferase (HEN1) (2):
GWHGAORA010156, GWHGAORA046761

Identifier: 16.9
Parent bin: RNA processing
Child terms with annotated genes: RNA processing > mRNA silencing > transacting siRNA pathway (13); RNA processing > mRNA silencing > miRNA pathway (46); RNA processing > mRNA silencing > miRNA/siRNA methyltransferase (HEN1) (2)
